A KEGG organism pathway
Organism: Diaphorobacter aerolatus (Prokaryotes > Bacteria > Betaproteobacteria > Diaphorobacter)
Genes are placed on KEGG's reference pathway by orthology. The organism may not use every step.

Reactions
  di-trans,poly-cis-Undecaprenyl diphosphate => di-trans,poly-cis-Undecaprenyl phosphate. di-trans,poly-cis-Undecaprenyl diphosphate + H2O <=> di-trans,poly-cis-Undecaprenyl phosphate + Orthophosphate (R05627, EC 3.6.1.27). Catalysed by undecaprenyl-diphosphatase: H9K75_18940; undecaprenyl-diphosphatase: H9K75_15105.
  D-Alanine + (DAG)1 (Glc)2 (GlcNAc)1 (Gro)2 (*)1 (P)2 => (Ala)1 (DAG)1 (Glc)2 (GlcNAc)1 (Gro)2 (*)1 (P)2. ATP + D-Alanine + G13185 <=> AMP + Diphosphate + G13186 (R12812, EC 6.1.1.13). Catalysed by D-alanine--poly(phosphoribitol) ligase subunit 1: H9K75_11345; D-alanine--poly(phosphoribitol) ligase subunit 2: H9K75_11340.
  D-Alanine + (DAG)1 (Gal)2 (Glc)1 (Gro)2 (*)1 (P)2 => (Ala)1 (DAG)1 (Gal)2 (Glc)1 (Gro)2 (*)1 (P)2. ATP + D-Alanine + G13192 <=> AMP + Diphosphate + G13193 (R12904, EC 6.1.1.13). Catalysed by D-alanine--poly(phosphoribitol) ligase subunit 1: H9K75_11345; D-alanine--poly(phosphoribitol) ligase subunit 2: H9K75_11340.
  D-Alanine + alpha-Glycosylated WTA => (Ala)1 (Glc)1 (GlcNAc)1 (Gro)2 (ManNAc)1 (*)1 (P)2 (PP-Und)1. ATP + D-Alanine + alpha-Glycosylated WTA <=> AMP + Diphosphate + G13180 (R12863, EC 6.1.1.13). Catalysed by D-alanine--poly(phosphoribitol) ligase subunit 1: H9K75_11345; D-alanine--poly(phosphoribitol) ligase subunit 2: H9K75_11340.
  D-Alanine + beta-Glycosylated WTA => (Ala)1 (Glc)1 (GlcNAc)1 (Gro)1 (ManNAc)1 (Rib-ol)2 (*)1 (P)3 (PP-Und)1. ATP + D-Alanine + beta-Glycosylated WTA <=> AMP + Diphosphate + G13171 (R12867, EC 6.1.1.13). Catalysed by D-alanine--poly(phosphoribitol) ligase subunit 1: H9K75_11345; D-alanine--poly(phosphoribitol) ligase subunit 2: H9K75_11340.
  D-Alanine + alpha-O-GlcNAcylated WTA => (Ala)1 (GlcNAc)2 (Gro)2 (ManNAc)1 (Rib-ol)1 (*)1 (P)3 (PP-Und)1. ATP + D-Alanine + alpha-O-GlcNAcylated WTA <=> AMP + Diphosphate + G13175 (R12871, EC 6.1.1.13). Catalysed by D-alanine--poly(phosphoribitol) ligase subunit 1: H9K75_11345; D-alanine--poly(phosphoribitol) ligase subunit 2: H9K75_11340.
  D-Alanine + beta-O-GlcNAcylated WTA => (Ala)1 (GlcNAc)2 (Gro)2 (ManNAc)1 (Rib-ol)1 (*)1 (P)3 (PP-Und)1. ATP + D-Alanine + beta-O-GlcNAcylated WTA <=> AMP + Diphosphate + G13177 (R12873, EC 6.1.1.13). Catalysed by D-alanine--poly(phosphoribitol) ligase subunit 1: H9K75_11345; D-alanine--poly(phosphoribitol) ligase subunit 2: H9K75_11340.
  D-Alanine + (GlcNAc)2 (Gro)2 (ManNAc)1 (Rib-ol)1 (*)1 (P)3 (PP-Und)1 => (Ala)1 (GlcNAc)2 (Gro)2 (ManNAc)1 (Rib-ol)1 (*)1 (P)3 (PP-Und)1. ATP + D-Alanine + G13178 <=> AMP + Diphosphate + G13179 (R12875, EC 6.1.1.13). Catalysed by D-alanine--poly(phosphoribitol) ligase subunit 1: H9K75_11345; D-alanine--poly(phosphoribitol) ligase subunit 2: H9K75_11340.

Name of this pathway: Teichoic acid biosynthesis - Diaphorobacter aerolatus
KEGG pathway daer00552
Class: Metabolism > Glycan biosynthesis and metabolism

Teichoic acids (TAs) are a class of cell surface glycopolymers found in the cell wall of Gram-positive bacteria. They are anionic polymers consisting of glycerol phosphate (GroP) or ribitol phosphate (RboP) repeat units linked by phosphodiester bonds. There are two types of teichoic acids: wall teichoic acid (WTA), which is attached to peptidoglycan by a disaccharide linkage unit, and lipoteichoic acid (LTA), which is attached to the plasma membrane by the Glc-DAG anchor. The repat units of both WTA and LTA may further be modified by glycosyl residues and/or D-alanine esters, generating structural variations.
